Organism: Coffea canephora
Source: MapMan bin assignment (PLAZA 5.0)

Genes assigned to this bin (1):
- Cc04_g11480

MapMan bin: Cell cycle organisation > mitosis and meiosis > meiotic recombination > meiotic crossover > class I interference-sensitive crossover pathway > pachytene checkpoint protein (PCH2/CRC1)
Identifier: 13.3.5.5.1.7
Parent bin: Cell cycle organisation > mitosis and meiosis > meiotic recombination > meiotic crossover > class I interference-sensitive crossover pathway
